Organism: Triticum dicoccoides
Source: MapMan bin assignment (PLAZA 5.0)

Genes assigned to this bin (2):
- LOC119355157 (ubiquitin carboxyl-terminal hydrolase 27-like)
- LOC119364284 (ubiquitin carboxyl-terminal hydrolase 27-like)

MapMan bin: Protein homeostasis > ubiquitin-proteasome system > ubiquitin-fold protein deconjugation > ubiquitin deconjugation > UBP deubiquitinase activities > deubiquitinase (UBP27)
Identifier: 19.2.3.1.1.12
Parent bin: Protein homeostasis > ubiquitin-proteasome system > ubiquitin-fold protein deconjugation > ubiquitin deconjugation > UBP deubiquitinase activities
